One subsystem of Cryptococcus neoformans var. grubii H99 (sysyboom/iCNG99), a genome-scale metabolic model of Cryptococcus neoformans: 4 reactions and 8 genes.

1. L-Phenylalanine:2-oxoglutarate aminotransferase, EC 2.6.1.1, 2.6.1.5, 2.6.1.9, 2.6.1.57
   L-Phenylalanine + 2-Oxoglutarate ⇌ Phenylpyruvate + L-Glutamate  (cytoplasm)
   Genes: CNAG_06555 or CNAG_06088 or CNAG_06026 or CNAG_03812 or CNAG_03808 or CNAG_05676 or CNAG_03828
   Note: homology;annotation;merlin

2. Phenyllactate:NAD+ oxidoreductase, EC 1.1.1.110, 1.1.1.237
   Phenyllactate + NAD+ ⇌ Phenylpyruvate + NADH + H+  (cytoplasm)
   Genes: CNAG_05979

3. phenyllactate:NADP+ oxidoreductase, EC 1.1.1.237
   Phenyllactate + NADP+ ⇌ Phenylpyruvate + NADPH + H+  (cytoplasm)
   Genes: CNAG_05979

4. L-Phenylalanine:2-oxoglutarate aminotransferase, EC 2.6.1.1, 2.6.1.5, 2.6.1.9, 2.6.1.57
   L-Phenylalanine + 2-Oxoglutarate ⇌ Phenylpyruvate + L-Glutamate  (mitochondria)
   Genes: CNAG_06555 or CNAG_06088 or CNAG_06026 or CNAG_03812 or CNAG_03808 or CNAG_05676 or CNAG_03828
   Note: homology;annotation;merlin

Genes: CNAG_06555, CNAG_06088, CNAG_06026, CNAG_03812, CNAG_03808, CNAG_05676, CNAG_03828, CNAG_05979

Subsystem: Tropane, piperidine and pyridine alkaloid biosynthesis